Sulfur relay system - Cariama cristata (Red-legged seriema)
KEGG pathway ccri04122
Organism: Cariama cristata (Red-legged seriema) (Eukaryotes > Animals > Birds > Cariamiformes)
Genes are placed on KEGG's reference pathway by orthology. The organism may not use every step.
Class: Genetic Information Processing > Folding, sorting and degradation

Interactions and regulation (reference wiring, genes placed by orthology)
  Key: -> activation, -| inhibition, => induced expression, =| repressed expression, --- binding, -+- dissociation, ..> indirect effect, -/- lost interaction, ... state change.
  NFS1 -> MPST/104158988 [TST]
  MPST/104158988 [TST] -> MOCS3
  NFS1 -> MOCS3
  URM1 -> MOCS3
  104156793 [MOCS2B] --- MOCS3; 104161220 [MOCS2A]

Genes
  NFS1 (104162390): cysteine desulfurase, mitochondrial [K04487; EC 2.8.1.7]
  MPST (104169333): 3-mercaptopyruvate sulfurtransferase isoform X1 [K01011; EC 2.8.1.1, 2.8.1.2]
  104158988: thiosulfate sulfurtransferase [K01011; EC 2.8.1.1, 2.8.1.2]
  URM1 (104157876): ubiquitin-related modifier 1 [K12161]
  MOCS3 (104161117): adenylyltransferase and sulfurtransferase MOCS3 [K11996; EC 2.7.7.80, 2.8.1.11]
  104161220: molybdopterin synthase sulfur carrier subunit-like [K21232]
  104156793: molybdopterin synthase catalytic subunit [K03635; EC 2.8.1.12]
